Hydrolases: glycosylases (EC 3.2) in the metabolic network seed_Seed272620_3 of Klebsiella pneumoniae subsp. pneumoniae (strain ATCC 700721 / MGH 78578)

- Arbutin 6-phosphate glucohydrolase (rxn03481): beta-D-glucose 6-phosphate + hydroquinone <=> arbutin 6-phosphate + H2O [cytoplasm]. Genes: peg.3336 or peg.1330 or peg.2582 or peg.2828 or peg.3052 or peg.4664. EC 3.2.1.86
- Salicin 6-phosphate glucohydrolase (rxn03482): beta-D-glucose 6-phosphate + salicyl alcohol <=> salicin-6-phosphate + H2O [cytoplasm]. Genes: peg.3336 or peg.1330 or peg.2582 or peg.2828 or peg.3052 or peg.4664. EC 3.2.1.86
- Lactose galactohydrolase (rxn00816): D-galactose + D-glucose <=> alpha-lactose + H2O [cytoplasm]. Genes: peg.1621 or peg.435 or peg.4627 or peg.4881. EC 3.2.1.108, 3.2.1.23
- R03634 (rxn02596): D-galactose + raffinose <=> stachyose + H2O [cytoplasm]. Genes: peg.4245 or peg.4524. EC 3.2.1.22
- R05549 (rxn03838): D-galactose + melibiose <=> (2R,3R,4S,5S,6R)-6-[[(2S,3R,4S,5R,6R)-3,4,5-Trihydroxy-6-[[(2S,3R,4S,5R,6R)-3,4,5-trihydroxy-6-(hydroxymethyl)oxan-2-yl]oxymethyl]oxan-2-yl]oxymethyl]oxane-2,3,4,5-tetrol + H2O [cytoplasm]. Genes: peg.4245 or peg.4524. EC 3.2.1.22
- Raffinose galactohydrolase (rxn00818): D-galactose + sucrose <=> raffinose + H2O [cytoplasm]. Genes: peg.4245 or peg.4524. EC 3.2.1.22
- Raffinose fructohydrolase (rxn01737): raffinose + H2O <=> D-fructose + melibiose [cytoplasm]. Genes: peg.3264 or peg.518. EC 3.2.1.26
- cellobiose glucohydrolase (rxn00222): 2 D-glucose <=> D-cellobiose + H2O [cytoplasm]. Genes: peg.3068 or peg.3252. EC 3.2.1.21
- beta-glucosidase (methyl-alpha-D-glucoside) (rxn09978): D-glucose + methanol <=> methyl alpha-D-glucopyranoside + H2O [cytoplasm]. Genes: peg.3068 or peg.3252. EC 3.2.1.21
- S-Adenosyl-L-homocysteine homocysteinylribohydrolase (rxn00143): S-adenosyl-L-homocysteine + H2O <=> S-(5-deoxy-D-ribos-5-yl)-L-homocysteine + adenine [cytoplasm]. Genes: peg.178. EC 3.2.2.9
- Sucrose 6-phosphate fructohydrolase (rxn02760): D-glucose 6-phosphate + D-fructose <=> sucrose 6(F)-phosphate + H2O [cytoplasm]. Genes: peg.3264 or peg.518. EC 3.2.1.26
- 6-phospho-beta-glucosidase (rxn09992): D-glucose 6-phosphate + salicyl alcohol <=> salicin-6-phosphate + H2O [cytoplasm]. Genes: peg.3336 or peg.1330 or peg.2582 or peg.2828 or peg.4664. EC 3.2.1.86
- Arbutin 6-phosphate glucohydrolase (rxn08025): D-glucose 6-phosphate + hydroquinone <=> arbutin 6-phosphate + H2O [cytoplasm]. Genes: peg.3336 or peg.1330 or peg.2582 or peg.2828 or peg.4664. EC 3.2.1.86
- Methylthioadenosine methylthioribohydrolase (rxn01021): S-methyl-5'-thioadenosine + H2O <=> adenine + 5-(methylsulfanyl)-D-ribose [cytoplasm]. Genes: peg.178. EC 3.2.2.9
- alpha,alpha-trehalose glucohydrolase (rxn00007): 2 D-glucose <=> alpha,alpha-trehalose + H2O [cytoplasm]. Genes: peg.2313. EC 3.2.1.28
- 6-phospho-beta-D-glucosyl-(1->4)-D-glucose 6-phosphoglucohydrolase (rxn00608): D-glucose 6-phosphate + D-glucose + 2 H(+) <=> 6-phospho-beta-D-glucosyl-(1->4)-beta-D-glucose + H2O [cytoplasm]. Genes: peg.3336 or peg.1330 or peg.2582 or peg.2828 or peg.4664. EC 3.2.1.86
- Maltose-6'-phosphate 6-phosphoglucohydrolase (rxn00607): D-glucose 6-phosphate + D-glucose <=> alpha-maltose 6'-phosphate + H2O [cytoplasm]. Genes: peg.1700 or peg.4126. EC 3.2.1.122
- Guanosine ribohydrolase (rxn01226): guanosine + H2O <=> D-ribose + guanine [cytoplasm]. Genes: peg.24 or peg.1923. EC 3.2.2.1, 3.2.2.8
- Inosine ribohydrolase (rxn01299): inosine + H2O <=> D-ribose + hypoxanthine [cytoplasm]. Genes: peg.24 or peg.1923. EC 3.2.2.1, 3.2.2.2, 3.2.2.8
- cellobiose glucohydrolase (rxn00020): 2 beta-D-glucose <=> D-cellobiose + H2O [cytoplasm]. Genes: peg.2573 or peg.3068 or peg.3252. EC 3.2.1.21
- maltose glucohydrolase (rxn00022): 2 D-glucose <=> D-maltose + H2O [cytoplasm]. Genes: peg.868 or peg.346. EC 3.2.1.20
- melibiose galactohydrolase (rxn00817): D-galactose + D-glucose <=> melibiose + H2O [cytoplasm]. Genes: peg.4245 or peg.4524. EC 3.2.1.22, 3.2.1.20
- Xanthosine ribohydrolase (rxn01545): xanthosine + H2O <=> D-ribose + xanthine [cytoplasm]. Genes: peg.24 or peg.1923. EC 3.2.2.1, 3.2.2.8
- Adenosine ribohydrolase (rxn00927): adenosine + H2O <=> D-ribose + adenine [cytoplasm]. Genes: peg.24 or peg.1923. EC 3.2.2.1, 3.2.2.7, 3.2.2.8
- AMP phosphoribohydrolase (rxn00131): alpha-D-ribofuranose 5-phosphate + adenine <=> AMP + 2 H(+) + H2O [cytoplasm]. Genes: peg.2454. EC 3.2.2.4
- alpha,alpha-Trehalose-6-phosphate phosphoglucohydrolase (rxn00606): D-glucose 6-phosphate + D-glucose <=> alpha,alpha-trehalose 6-phosphate + H2O [cytoplasm]. Genes: peg.4666. EC 3.2.1.93
- beta-glucosidase (rxn09979): Beta Methylglucoside + H2O <=> D-glucose + methanol [cytoplasm]. Genes: peg.3068 or peg.3252. EC 3.2.1.21
